MapMan bin: RNA processing > organelle machinery > ribonuclease activities > endoribonuclease (RNC3/4)
Species: Quercus lobata
Database: MapMan bin assignment (PLAZA 5.0)
Identifier: 16.11.1.8
Parent bin: RNA processing > organelle machinery > ribonuclease activities

Genes assigned to this bin (1):
- LOC115988318 (mini-ribonuclease 3-like)
